L-arginine biosynthesis in Iodidimonas nitroreducens

Class: Amino-acid biosynthesis. Proteins placed by automatic annotation (unreviewed entries).

Sub-pathway: N(2)-acetyl-L-ornithine from L-glutamate
Step 1 of 4: amino-acid N-acetyltransferase (EC 2.3.1.1); glutamate N-acetyltransferase (EC 2.3.1.35). Genes: argJ (JCM17846_02700, A0A5A7N397)
  L-glutamate + acetyl-CoA = N-acetyl-L-glutamate + CoA + H(+) [RHEA:24292]
  N(2)-acetyl-L-ornithine + L-glutamate = N-acetyl-L-glutamate + L-ornithine [RHEA:15349]
Step 2 of 4: acetylglutamate kinase (EC 2.7.2.8). Genes: argB (JCM17846_04520, A0A5A7N5S7)
  N-acetyl-L-glutamate + ATP = N-acetyl-L-glutamyl 5-phosphate + ADP [RHEA:14629]
Step 3 of 4: N-acetyl-gamma-glutamyl-phosphate reductase (EC 1.2.1.38). Genes: argC (JCM17846_22690, A0A5A7N9H9)
  N-acetyl-L-glutamate 5-semialdehyde + phosphate + NADP(+) = N-acetyl-L-glutamyl 5-phosphate + NADPH + H(+) [RHEA:21588]
Step 4 of 4: acetylornithine transaminase (EC 2.6.1.11). Genes: argD (JCM17846_03930, A0A5A7N360)
  N(2)-acetyl-L-ornithine + 2-oxoglutarate = N-acetyl-L-glutamate 5-semialdehyde + L-glutamate [RHEA:18049]

Sub-pathway: carbamoyl phosphate from bicarbonate
Step 1 of 1: carbamoyl-phosphate synthase (glutamine-hydrolyzing) (EC 6.3.5.5). Genes: carA (JCM17846_16470, A0A5A7N8L3)
  hydrogencarbonate + L-glutamine + 2 ATP + H2O = carbamoyl phosphate + L-glutamate + 2 ADP + phosphate + 2 H(+) [RHEA:18633]
  L-glutamine + H2O = L-glutamate + NH4(+) [RHEA:15889]

Sub-pathway: L-arginine from L-ornithine and carbamoyl phosphate
Step 2 of 3: argininosuccinate synthase (EC 6.3.4.5). Genes: argG (JCM17846_17990, A0A5A7N837)
  L-citrulline + L-aspartate + ATP = 2-(N(omega)-L-arginino)succinate + AMP + diphosphate + H(+) [RHEA:10932]
